Organism: Corynebacterium hiratae. Proteins placed by automatic annotation (unreviewed entries).

Sub-pathway: (S)-malate from fumarate
Step 1 of 1: fumarate hydratase (EC 4.2.1.2). Genes: fumC (FNY97_13425, A0A553FM64)
  (S)-malate = fumarate + H2O [RHEA:12460]

Sub-pathway: oxaloacetate from (S)-malate (quinone route)
Step 1 of 1: malate dehydrogenase (quinone) (EC 1.1.5.4). Genes: mqo (FNY97_02055, A0A553G3P0)
  (S)-malate + a quinone = a quinol + oxaloacetate [RHEA:46012]

Sub-pathway: isocitrate from oxaloacetate
Step 1 of 2: citrate synthase (unknown stereospecificity) (EC 2.3.3.16); citrate (Si)-synthase (EC 2.3.3.1). Genes: FNY97_06045 (A0A553FYJ6), FNY97_05315 (A0A553G0D4)
  oxaloacetate + acetyl-CoA + H2O = citrate + CoA + H(+) [RHEA:16845]
Step 2 of 2: aconitate hydratase (EC 4.2.1.3); 2-methylisocitrate dehydratase (EC 4.2.1.99). Genes: acnA (FNY97_03975, A0A553G0Q2)
  citrate = D-threo-isocitrate [RHEA:10336]
  (2S,3R)-3-hydroxybutane-1,2,3-tricarboxylate = 2-methyl-cis-aconitate + H2O [RHEA:17941]

Sub-pathway: succinyl-CoA from 2-oxoglutarate (dehydrogenase route)
Step 1 of 1: dihydrolipoyllysine-residue succinyltransferase (EC 2.3.1.61); oxoglutarate dehydrogenase (succinyl-transferring) (EC 1.2.4.2). Genes: FNY97_10870 (A0A553FR60)
  N(6)-[(R)-dihydrolipoyl]-L-lysyl-[protein] + succinyl-CoA = N(6)-[(R)-S(8)-succinyldihydrolipoyl]-L-lysyl-[protein] + CoA [RHEA:15213]
  N(6)-[(R)-lipoyl]-L-lysyl-[protein] + 2-oxoglutarate + H(+) = N(6)-[(R)-S(8)-succinyldihydrolipoyl]-L-lysyl-[protein] + CO2 [RHEA:12188]

Sub-pathway: succinate from succinyl-CoA (ligase route)
Step 1 of 1: succinate--CoA ligase (ADP-forming) (EC 6.2.1.5); succinate--CoA ligase (GDP-forming) (EC 6.2.1.4). Genes: sucC (FNY97_08570, A0A553FUQ3), sucD (FNY97_08575, A0A553FUT0)
  succinate + ATP + CoA = succinyl-CoA + ADP + phosphate [RHEA:17661]
  GTP + succinate + CoA = succinyl-CoA + GDP + phosphate [RHEA:22120]

Pathway: tricarboxylic acid cycle (carbohydrate metabolism) in Corynebacterium hiratae.
